Organism: Klebsormidium nitens. Proteins placed by automatic annotation (unreviewed entries).

Other members. Genes: KFL_008980040 (A0A1Y1IUS3)

Pathway: phospholipid metabolism (lipid metabolism) in Klebsormidium nitens.
